Photobacterium_phosphoreum_A38_bc82__testmultiplegenomes.RAST.fbamodel (TheMEMOLab/SalmonMicrobialGenomeAtlas_SMGA): genome-scale metabolic model of Photobacterium phosphoreum
File Photobacterium_phosphoreum_A38_bc82__testmultiplegenomes.RAST.fbamodel.sbml in the GitHub repository TheMEMOLab/SalmonMicrobialGenomeAtlas_SMGA.

The model has 1395 reactions, 1352 metabolites and 1314 genes. Metabolites by compartment: cytosol_0 1100, extracellular_0 252.
The model file names no subsystems; reactions are grouped by the subsystem or pathway that their identifiers have in BiGG, VMH, KEGG or MetaCyc, so a group may be only a fragment of its pathway.

Subsystems (reactions, genes):
- Reactions with no subsystem: 324, 310
- Transport: 153, 306
- Exchange and demand reactions: 129, 0
- Purine metabolism: 81, 88
- Pyrimidine metabolism: 64, 49
- Fatty acid biosynthesis: 35, 25
- Glycine, serine and threonine metabolism: 26, 46
- Porphyrin and chlorophyll metabolism: 24, 24
- Arginine and proline metabolism: 24, 37
- Alanine, aspartate and glutamate metabolism: 22, 49
- Lipopolysaccharide biosynthesis: 21, 27
- Glycolysis / Gluconeogenesis: 19, 37
- Phenylalanine, tyrosine and tryptophan biosynthesis: 19, 19
- Nicotinate and nicotinamide metabolism: 17, 33
- Cysteine and methionine metabolism: 17, 18
- Ubiquinone and other terpenoid-quinone biosynthesis: 17, 21
- Pentose phosphate pathway: 14, 16
- Fatty acid elongation: 14, 8
- Folate biosynthesis: 14, 16
- Amino sugar and nucleotide sugar metabolism: 14, 19
- Pantothenate and CoA biosynthesis: 13, 13
- Fatty Acid Degradation: 12, 9
- Pyruvate metabolism: 12, 20
- Vitamin B6 metabolism: 12, 12
- Histidine metabolism: 12, 11
- Lysine biosynthesis: 12, 11
- Citrate cycle (TCA cycle): 11, 15
- Valine, leucine and isoleucine biosynthesis: 11, 18
- Terpenoid backbone biosynthesis: 11, 10
- Glyoxylate and dicarboxylate metabolism: 10, 21
- Thiamine metabolism: 10, 12
- Riboflavin metabolism: 9, 11
- One carbon pool by folate: 9, 13
- Galactose metabolism: 8, 16
- Fructose and mannose metabolism: 8, 11
- Valine, leucine and isoleucine degradation: 8, 9
- biotin biosynthesis I: 8, 13
- Methane metabolism: 7, 16
- Propanoate metabolism: 7, 14
- Biotin metabolism: 7, 8
- Glutathione metabolism: 7, 21
- Peptidoglycan biosynthesis: 7, 6
- Nitrogen metabolism: 6, 11
- molybdenum cofactor biosynthesis: 6, 9
- Glycerophospholipid metabolism: 5, 6
- Lysine degradation: 5, 4
- Streptomycin biosynthesis: 5, 7
- superpathway of chorismate metabolism: 5, 4
- Glycerolipid metabolism: 4, 12
- Pentose and glucuronate interconversions: 4, 5
- Phenylalanine metabolism: 3, 13
- Carbon fixation in photosynthetic organisms: 3, 6
- Sulfur metabolism: 3, 10
- D-Glutamine and D-glutamate metabolism: 3, 5
- glycerol-3-phosphate to cytochrome bo oxidase electron transfer: 2, 6
- Taurine and hypotaurine metabolism: 2, 4
- Carbon fixation pathways in prokaryotes: 2, 6
- aerobic respiration I (cytochrome c): 2, 15
- Butanoate metabolism: 2, 4
- Inositol phosphate metabolism: 2, 1
- Phosphonate and phosphinate metabolism: 2, 2
- Lipoic acid metabolism: 2, 1
- Benzoate degradation: 2, 2
- Lipid A-core biosynthesis (E. coli K-12): 2, 1
- adenosylcobalamin biosynthesis II (aerobic): 2, 3
- D-Alanine metabolism: 2, 3
- long-chain fatty acid activation: 2, 3
- beta-Alanine metabolism: 2, 3
- thiazole biosynthesis II (aerobic bacteria): 2, 2
- bis(guanylyl molybdenum cofactor) biosynthesis: 2, 1
- (aminomethyl)phosphonate degradation: 1, 2
- mixed acid fermentation: 1, 4
- glycerol degradation I: 1, 2
- 1,3-propanediol biosynthesis (engineered): 1, 2
- superoxide radicals degradation: 1, 3
- ATP biosynthesis: 1, 21
- superpathway of methylglyoxal degradation: 1, 1
- sedoheptulose bisphosphate bypass: 1, 2
- pentose phosphate pathway (oxidative branch) I: 1, 2
- methanogenesis from H2 and CO2: 1, 2
- Biosynthesis of siderophore group nonribosomal peptides: 1, 2
- Starch and sucrose metabolism: 1, 1
- S-adenosyl-L-methionine cycle I: 1, 1
- superpathway of (Kdo)2-lipid A biosynthesis: 1, 2
- 2-deoxy-D-glucose 6-phosphate degradation: 1, 1
- spermine and spermidine degradation I: 1, 1
- sporopollenin precursors biosynthesis: 1, 1
- Cyanoamino acid metabolism: 1, 2
- L-lysine biosynthesis I: 1, 1
- superpathway of phospholipid biosynthesis I (bacteria): 1, 2
- Tyrosine metabolism: 1, 1
- rubber biosynthesis: 1, 2
- glycerol degradation V: 1, 1
- formaldehyde oxidation II (glutathione-dependent): 1, 2
- heterolactic fermentation: 1, 1
- Biosynthesis of unsaturated fatty acids: 1, 1
- Tryptophan metabolism: 1, 0
- ophiobolin F biosynthesis: 1, 1
- enterobacterial common antigen biosynthesis: 1, 1
- phenylmercury acetate degradation: 1, 3
- Selenocompound metabolism: 1, 1
- Aminobenzoate degradation: 1, 1
- superpathway of histidine, purine, and pyrimidine biosynthesis: 1, 1
- 9-decynoate biosynthesis: 1, 8
- pyruvate fermentation to ethanol II: 1, 1
- superpathway of purine nucleotides de novo biosynthesis II: 1, 1
- thiamine diphosphate biosynthesis I (E. coli): 1, 2
- base-degraded thiamine salvage: 1, 1
- L-lysine degradation VII: 1, 0
- cytidylyl molybdenum cofactor biosynthesis: 1, 1
- prenylated FMNH2 biosynthesis: 1, 1
- biotin biosynthesis II: 1, 1
- thiazole biosynthesis I (facultative anaerobic bacteria): 1, 2
- guanylyl molybdenum cofactor biosynthesis: 1, 1
- pyruvate fermentation to acetate and lactate I: 1, 3
- S-methyl-5'-thioadenosine degradation III: 1, 3
- bis(tungstenpterin) cofactor biosynthesis: 1, 3
- methylerythritol phosphate pathway I: 1, 1
- UDP-N-acetyl-beta-L-fucosamine biosynthesis: 1, 1
- lipoate biosynthesis and incorporation III (Bacillus): 1, 1
- pyoverdine I biosynthesis: 1, 1
- iron reduction and absorption: 1, 0

Biomass reaction GramNegativeBiomass auto biomass: 0.00280616 2-Demethylmenaquinone 8 + 0.00280616 Zn2+ + 0.00280616 Mn2+ + 0.200831 L-Asparagine + 0.0250106 Peptidoglycan polymer (n subunits) + 40.1102 ATP + 0.246697 L-Arginine + 0.211073 L-Threonine + 0.0908319 UTP + 0.00280616 Cl- + 0.019323 dATP + 0.0311453 phosphatidylethanolamine dioctadecanoyl + 0.00280616 Pyridoxal phosphate + 0.0841036 CTP + 0.00280616 Heme + 0.00280616 Spermidine + 0.200831 L-Aspartate + 0.0761465 L-Cysteine + 0.00280616 K+ + 0.00280616 S-Adenosyl-L-methionine + 0.0250106 Bactoprenyl diphosphate + 0.179456 L-Serine + 0.352233 L-Valine + 0.00280616 Ca2+ + 0.0250106 core oligosaccharide lipid A + 0.00280616 CoA + 0.0472019 L-Tryptophan + 0.00280616 TPP + 0.00280616 fe3 + 0.00280616 Menaquinone 8 + 0.00280616 NADP + 0.154519 L-Phenylalanine + 0.127801 L-Methionine + 0.219088 L-Glutamine + 0.0311453 Stearoylcardiolipin (B. subtilis) + 0.0792636 L-Histidine + 0.00280616 Siroheme + 0.00280616 Fe2+ + 0.375389 L-Leucine + 0.241799 L-Isoleucine + 0.00280616 GSH + 0.00280616 FAD + RNA transcription + 0.00280616 5-Methyltetrahydrofolate + 0.00280616 BIOT + 0.00280616 Cu2+ + 0.0311453 Phosphatidylglycerol dioctadecanoyl + 0.00280616 10-Formyltetrahydrofolate + 0.427934 L-Alanine + 0.00280616 Co2+ + 0.00280616 UDP-N-acetylglucosamine + 0.00280616 FMN + 0.184355 L-Proline + 0.135407 GTP + 35.5403 H2O + 0.00280616 ACP + Protein biosynthesis + 0.0127218 dCTP + 0.285438 L-Lysine + 0.00280616 Tetrahydrofolate + 0.00280616 Ubiquinone-8 + 0.00280616 Calomide + 0.00280616 Sulfate + 0.00280616 Mg + 0.00280616 Putrescine + 0.019323 TTP + 0.0127218 dGTP + 0.00280616 NAD + 0.00280616 Riboflavin + 0.50987 Glycine + 0.219088 L-Glutamate + 0.120677 L-Tyrosine + DNA replication => 0.00280616 Dimethylbenzimidazole + 0.00280616 apo-ACP + 0.484608 PPi + 0.00280616 Cobinamide + 40 H+ + 40 ADP + 0.0250106 Peptidoglycan polymer (n-1 subunits) + 39.9972 Phosphate + Biomass